Coenzyme metabolism > coenzyme A biosynthesis > phosphopantetheine adenylyl transferase
Populus trichocarpa, MapMan bin assignment (PLAZA 5.0)

Identifier: 7.4.5
Parent bin: Coenzyme metabolism > coenzyme A biosynthesis

Genes assigned to this bin (1):
- LOC18099263 (phosphopantetheine adenylyltransferase)
